Glycerol degradation via glycerol kinase pathway in Panacagrimonas perspica

Class: Polyol metabolism. Proteins placed by automatic annotation (unreviewed entries).

Sub-pathway: sn-glycerol 3-phosphate from glycerol
Step 1 of 1: glycerol kinase (EC 2.7.1.30). Genes: glpK (DFR24_3043, A0A4R7P4S9)
  glycerol + ATP = sn-glycerol 3-phosphate + ADP + H(+) [RHEA:21644]
